Organism: Lysinibacillus sphaericus DSM 28, genome GCF_002982115.1 (Bacilli); 22 of 26 orthologous groups of one pathway present.

- AlaS, Alanyl-tRNA synthetase (COG0013; EC 6.1.1.7): LS41612_RS07620 (WP_024363118.1, 886 aa), LS41612_RS21975 (WP_024360766.1, 394 aa)
  tRNA(Ala) + L-alanine + ATP = L-alanyl-tRNA(Ala) + AMP + diphosphate
- AsnS, Aspartyl/asparaginyl-tRNA synthetase (COG0017; EC 6.1.1.22): LS41612_RS14905 (WP_024363361.1, 431 aa)
  tRNA(Asn) + L-asparagine + ATP = L-asparaginyl-tRNA(Asn) + AMP + diphosphate + H(+)
- ArgS, Arginyl-tRNA synthetase (COG0018; EC 6.1.1.19): LS41612_RS11985 (WP_024361680.1, 559 aa), LS41612_RS20230 (WP_024362862.1, 555 aa)
  tRNA(Arg) + L-arginine + ATP = L-arginyl-tRNA(Arg) + AMP + diphosphate
- AspS, Aspartyl-tRNA synthetase (COG0173; EC 6.1.1.12): LS41612_RS07480 (WP_024363145.1, 589 aa)
  tRNA(Asp) + L-aspartate + ATP = L-aspartyl-tRNA(Asp) + AMP + diphosphate
- CysS, Cysteinyl-tRNA synthetase (COG0215; EC 6.1.1.16): LS41612_RS01005 (WP_024364390.1, 466 aa)
  tRNA(Cys) + L-cysteine + ATP = L-cysteinyl-tRNA(Cys) + AMP + diphosphate
- GatA, Asp-tRNAAsn/Glu-tRNAGln amidotransferase A subunit or related amidase (COG0154; EC 6.3.5.7): LS41612_RS03200 (WP_024364474.1, 487 aa), LS41612_RS14325 (WP_024363473.1, 488 aa)
  L-glutamyl-tRNA(Gln) + L-glutamine + ATP + H2O = L-glutaminyl-tRNA(Gln) + L-glutamate + ADP + phosphate + H(+)
- GatB, Asp-tRNAAsn/Glu-tRNAGln amidotransferase B subunit (COG0064): LS41612_RS03205 (WP_024364475.1, 475 aa)
- GatC, Asp-tRNAAsn/Glu-tRNAGln amidotransferase C subunit (COG0721): LS41612_RS03195 (WP_024364473.1, 95 aa)
- GRS1, Glycyl-tRNA synthetase (COG0423; EC 6.1.1.14): LS41612_RS08110 (WP_024363023.1, 461 aa)
  tRNA(Gly) + glycine + ATP = glycyl-tRNA(Gly) + AMP + diphosphate
- HisS, Histidyl-tRNA synthetase (COG0124; EC 6.1.1.21): LS41612_RS01555 (WP_024364041.1, 421 aa), LS41612_RS07475 (WP_024363146.1, 420 aa), LS41612_RS13180 (WP_024361908.1, 442 aa)
  tRNA(His) + L-histidine + ATP = L-histidyl-tRNA(His) + AMP + diphosphate + H(+)
- IleS, Isoleucyl-tRNA synthetase (COG0060; EC 6.1.1.5): LS41612_RS18305 (WP_024362125.1, 922 aa)
  tRNA(Ile) + L-isoleucine + ATP = L-isoleucyl-tRNA(Ile) + AMP + diphosphate
- LeuS, Leucyl-tRNA synthetase (COG0495; EC 6.1.1.4): LS41612_RS05975 (WP_024363712.1, 804 aa)
  tRNA(Leu) + L-leucine + ATP = L-leucyl-tRNA(Leu) + AMP + diphosphate
- LysU, Lysyl-tRNA synthetase (class II) (COG1190; EC 6.1.1.6): LS41612_RS22320 (WP_024362690.1, 497 aa)
  tRNA(Lys) + L-lysine + ATP = L-lysyl-tRNA(Lys) + AMP + diphosphate
- MetG, Methionyl-tRNA synthetase (COG0143; EC 6.1.1.10): LS41612_RS01975 (WP_024364601.1, 544 aa), LS41612_RS22900 (WP_024362581.1, 658 aa)
  tRNA(Met) + L-methionine + ATP = L-methionyl-tRNA(Met) + AMP + diphosphate
- PheS, Phenylalanyl-tRNA synthetase alpha subunit (COG0016; EC 6.1.1.20): LS41612_RS06690 (WP_024363852.1, 345 aa)
  tRNA(Phe) + L-phenylalanine + ATP = L-phenylalanyl-tRNA(Phe) + AMP + diphosphate + H(+)
- PheT, Phenylalanyl-tRNA synthetase beta subunit (COG0072; EC 6.1.1.20): LS41612_RS06695 (WP_024363853.1, 805 aa)
  tRNA(Phe) + L-phenylalanine + ATP = L-phenylalanyl-tRNA(Phe) + AMP + diphosphate + H(+)
- ProS, Prolyl-tRNA synthetase (COG0442; EC 6.1.1.15): LS41612_RS17000 (WP_024361558.1, 478 aa), LS41612_RS17640 (WP_024361998.1, 568 aa)
  tRNA(Pro) + L-proline + ATP = L-prolyl-tRNA(Pro) + AMP + diphosphate
- SerS, Seryl-tRNA synthetase (COG0172; EC 6.1.1.11): LS41612_RS00050 (WP_024362938.1, 426 aa)
  (1) tRNA(Ser) + L-serine + ATP = L-seryl-tRNA(Ser) + AMP + diphosphate + H(+). (2) tRNA(Sec) + L-serine + ATP = L-seryl-tRNA(Sec) + AMP + diphosphate + H(+)
- TrpS, Tryptophanyl-tRNA synthetase (COG0180; EC 6.1.1.2): LS41612_RS19325 (WP_024362526.1, 329 aa)
  tRNA(Trp) + L-tryptophan + ATP = L-tryptophyl-tRNA(Trp) + AMP + diphosphate + H(+)
- TyrS, Tyrosyl-tRNA synthetase (COG0162; EC 6.1.1.1): LS41612_RS06275 (WP_024363771.1, 422 aa)
  tRNA(Tyr) + L-tyrosine + ATP = L-tyrosyl-tRNA(Tyr) + AMP + diphosphate + H(+)
- ThrS, Threonyl-tRNA synthetase (COG0441; EC 6.1.1.3): LS41612_RS06535 (WP_024363823.1, 644 aa), LS41612_RS11090 (WP_024364087.1, 640 aa)
  tRNA(Thr) + L-threonine + ATP = L-threonyl-tRNA(Thr) + AMP + diphosphate + H(+)
- ValS, Valyl-tRNA synthetase (COG0525; EC 6.1.1.9): LS41612_RS07215 (WP_024363196.1, 881 aa)
  tRNA(Val) + L-valine + ATP = L-valyl-tRNA(Val) + AMP + diphosphate
Not found in this genome: GlyS (COG0751), GlyQ (COG0752), LysS (COG1384), SepRS (COG2024)

Pathway or system: Aminoacyl-tRNA synthetases.
